# Biosynthesis of various antibiotics - Roseomonas gilardii
KEGG pathway rgi00998
Organism: Roseomonas gilardii (Prokaryotes > Bacteria > Alphaproteobacteria > Roseomonas)
Derived from the reference map by orthology, which does not show that the pathway is active here.
Class: Metabolism > Biosynthesis of other secondary metabolites

[Reactions]
* Anthraniloyl-CoA => 2-Methylquinolin-4-ol. Anthraniloyl-CoA + 2 Malonyl-CoA <=> 2-Methylquinolin-4-ol + 3 CO2 + 3 CoA (R12049, EC 2.3.1.-). Catalysed by acyl carrier protein: RGI145_11280, RGI145_14405, RGI145_20105, RGI145_21335.
* Phosphoenolpyruvate <=> 3-Phosphonopyruvate (R00661, EC 5.4.2.9). Catalysed by phosphoenolpyruvate phosphomutase: RGI145_09790.
* 3-Phosphonopyruvate => Phosphonoacetaldehyde. 3-Phosphonopyruvate <=> Phosphonoacetaldehyde + CO2 (R04053, EC 4.1.1.82). Catalysed by phosphonopyruvate decarboxylase: RGI145_09785.
